One subsystem of AGORA2 Lactobacillus pontis DSM 8475, a genome-scale metabolic model of Lactobacillus pontis DSM 8475, version 2.01: 100 reactions and 54 genes.
Reactions are grouped by the subsystem they have in other AGORA2 strains.

- meso-2,6-Diaminoheptanedioate [extracellular] + H+ [extracellular] <=> meso-2,6-Diaminoheptanedioate [cytoplasm] + H+ [cytoplasm]. meso-2,6-Diaminoheptanedioate transport via proton symport, reversible, no gene assigned.
- 4-hydroxybenzoate [extracellular] + H+ [extracellular] <=> 4-hydroxybenzoate [cytoplasm] + H+ [cytoplasm]. 4-Hydroxybenzoate transport via proton symport, no gene assigned. MetaNetX MNXR5264.
- Acetaldehyde [extracellular] <=> Acetaldehyde [cytoplasm]. Acetaldehyde Reversible Transport, no gene assigned. MetaNetX MNXR95212.
- N-acetyl-D-glucosamine [extracellular] + Phosphoenolpyruvate [cytoplasm] => N-acetyl-D-glucosamine 6-phosphate(2-) [cytoplasm] + Pyruvate [cytoplasm]. N-Acetyl-D-glucosamine transport via PEP:Pyr PTS (EC 2.7.1.69), encoded by unknown gene and (FD34_RS06570 or FD34_RS03825) and unknown genes. MetaNetX MNXR81468.
- Acetate [extracellular] <=> Acetate [cytoplasm]. acetate transporter, no gene assigned.
- 2-Oxoglutarate [extracellular] + H+ [extracellular] <=> 2-Oxoglutarate [cytoplasm] + H+ [cytoplasm]. 2-oxoglutarate reversible transport via symport, encoded by FD34_RS06840. MetaNetX MNXR599.
- Arbutin [extracellular] + Phosphoenolpyruvate [cytoplasm] => Arbutin 6-phosphate [cytoplasm] + Pyruvate [cytoplasm]. arbutin transport via PEP:Pyr PTS, encoded by unknown genes and (FD34_RS06570 or FD34_RS03825) and unknown genes. MetaNetX MNXR27756.
- L-arginine [extracellular] + H+ [extracellular] => L-arginine [cytoplasm] + H+ [cytoplasm]. L arginine transport in via proton symport, no gene assigned. MetaNetX MNXR786.
- L-arginine [extracellular] + Ornithine [cytoplasm] <=> L-arginine [cytoplasm] + Ornithine [extracellular]. Y+Lat2 Utilized Transport, encoded by FD34_RS01055 or FD34_RS00090 or FD34_RS04465 or FD34_RS04470. MetaNetX MNXR30738.
- calcium(2+) [extracellular] + H+ [cytoplasm] => calcium(2+) [cytoplasm] + H+ [extracellular]. Calcium transport via proton antiport, irreversible, no gene assigned. MetaNetX MNXR1036.
- ATP [cytoplasm] + Cadmium [cytoplasm] + H2O [cytoplasm] => ADP [cytoplasm] + Cadmium [extracellular] + H+ [cytoplasm] + phosphate [cytoplasm]. cadmium transport out via ABC system (EC 3.6.3.3, 3.6.3.46), encoded by FD34_RS01250 or FD34_RS01005. MetaNetX MNXR19981.
- Cadmium [cytoplasm] + H+ [extracellular] + potassium [extracellular] <=> Cadmium [extracellular] + H+ [cytoplasm] + potassium [cytoplasm]. cadmium transport out via antiport, reversible, encoded by FD34_RS06715. MetaNetX MNXR79902.
- potassium [extracellular] <=> potassium [cytoplasm]. potassium transport via uniport reversible (facilitated diffusion), no gene assigned. MetaNetX MNXR3189.
- H+ [extracellular] + potassium [cytoplasm] => H+ [cytoplasm] + potassium [extracellular]. potassium proton antiporter irreversible, encoded by FD34_RS00045 or FD34_RS00050.
- H+ [extracellular] + potassium [extracellular] + Zinc [cytoplasm] <=> H+ [cytoplasm] + potassium [cytoplasm] + Zinc [extracellular]. Zinc transport out via antiport, encoded by FD34_RS06715. MetaNetX MNXR27629.
- ATP [cytoplasm] + H2O [cytoplasm] + Zinc [extracellular] => ADP [cytoplasm] + H+ [cytoplasm] + phosphate [cytoplasm] + Zinc [cytoplasm]. zinc transport via ABC system (EC 3.6.3.5), encoded by FD34_RS02425 and (FD34_RS02430 or FD34_RS05955) and FD34_RS02420. MetaNetX MNXR5385.
- cellobiose [extracellular] + Phosphoenolpyruvate [cytoplasm] => 6-Phospho-beta-D-glucosyl-(1,4)-D-glucose [cytoplasm] + Pyruvate [cytoplasm]. cellobiose transport via PEPPyr PTS, encoded by unknown gene and FD34_RS02350. MetaNetX MNXR66727.
- CO2 [extracellular] <=> CO2 [cytoplasm]. CO2 Transporter via Diffusion, no gene assigned. MetaNetX MNXR96810.
- Co2+ [cytoplasm] <=> Co2+ [extracellular]. cobalt transport in/out via permease (no H+), encoded by FD34_RS03580. MetaNetX MNXR82021.
- ATP [cytoplasm] + L-cysteine [extracellular] + H2O [cytoplasm] => ADP [cytoplasm] + L-cysteine [cytoplasm] + H+ [cytoplasm] + phosphate [cytoplasm]. L-cysteine transport via ABC system (EC 3.6.3.21), no gene assigned. MetaNetX MNXR1366.
- Diacetyl [cytoplasm] + H+ [extracellular] => Diacetyl [extracellular] + H+ [cytoplasm]. diacetyl transport out via proton antiport, no gene assigned.
- D-alanine [extracellular] + H+ [extracellular] <=> D-alanine [cytoplasm] + H+ [cytoplasm]. D-Alanine Transport via Proton Symport, encoded by FD34_RS02135 or FD34_RS03045 or (unknown gene and (FD34_RS02135 or FD34_RS03045)). MetaNetX MNXR97135.
- ATP [cytoplasm] + Dextrin [extracellular] + H2O [cytoplasm] => ADP [cytoplasm] + Dextrin [cytoplasm] + H+ [cytoplasm] + phosphate [cytoplasm]. Dextrin uptake via ABC transporter, no gene assigned.
- ATP [cytoplasm] + 2-deoxy-D-ribose [extracellular] + H2O [cytoplasm] => ADP [cytoplasm] + 2-deoxy-D-ribose [cytoplasm] + H+ [cytoplasm] + phosphate [cytoplasm]. Deoxyribose transport via ABC system, encoded by unknown genes and FD34_RS01175 and unknown gene. MetaNetX MNXR53371.
- H+ [extracellular] + D-serine [extracellular] <=> H+ [cytoplasm] + D-serine [cytoplasm]. d_Serine transport via proton symport, encoded by FD34_RS02135 or FD34_RS03045. MetaNetX MNXR1803.
- H+ [extracellular] + D-lactate [extracellular] <=> H+ [cytoplasm] + D-lactate [cytoplasm]. D-Lactate Transport via Proton Symport, no gene assigned. MetaNetX MNXR97838.
- Ethanol [extracellular] + H+ [extracellular] <=> Ethanol [cytoplasm] + H+ [cytoplasm]. ethanol reversible transport via proton symport, no gene assigned.
- ATP [cytoplasm] + Fe2+ [extracellular] + H2O [cytoplasm] => ADP [cytoplasm] + Fe2+ [cytoplasm] + H+ [cytoplasm] + phosphate [cytoplasm]. iron (II) transport via ABC system, no gene assigned. MetaNetX MNXR2211.
- ATP [cytoplasm] + Fe3+ [extracellular] + H2O [cytoplasm] => ADP [cytoplasm] + Fe3+ [cytoplasm] + H+ [cytoplasm] + phosphate [cytoplasm]. iron (III) transport via ABC system (EC 3.6.3.30), no gene assigned. MetaNetX MNXR2227.
- Folate [extracellular] + H+ [extracellular] <=> Folate [cytoplasm] + H+ [cytoplasm]. Folate Transport via Proton Symport, no gene assigned. MetaNetX MNXR99612.
- D-Fructose [extracellular] + Phosphoenolpyruvate [cytoplasm] => D-Fructose 1-phosphate [cytoplasm] + Pyruvate [cytoplasm]. D-fructose transport via PEP:Pyr PTS, encoded by unknown gene and (FD34_RS03825 or FD34_RS06570) and unknown genes. MetaNetX MNXR82881.
- galactitol [extracellular] + Phosphoenolpyruvate [cytoplasm] => Galactitol 1-phosphate [cytoplasm] + Pyruvate [cytoplasm]. Galactitol transport via PEP:Pyr PTS, encoded by unknown genes and (FD34_RS06570 or FD34_RS03825) and unknown gene. MetaNetX MNXR2532.
- D-Galactose [extracellular] + 2 H+ [extracellular] <=> D-Galactose [cytoplasm] + 2 H+ [cytoplasm]. D-Galactose Transport via Proton Symport, encoded by FD34_RS01180. MetaNetX MNXR100027.
- D-Glucosamine [extracellular] + Phosphoenolpyruvate [cytoplasm] => D-Glucosamine 6-phosphate [cytoplasm] + Pyruvate [cytoplasm]. D-glucosamine transport via PEP:Pyr PTS, encoded by unknown gene and (FD34_RS06570 or FD34_RS03825). MetaNetX MNXR2545.
- D-gluconate [extracellular] + H+ [extracellular] <=> D-gluconate [cytoplasm] + H+ [cytoplasm]. D-gluconate transport via proton symport, reversible, encoded by FD34_RS06015 or FD34_RS05785. MetaNetX MNXR2667.
- D-glucose [extracellular] + Phosphoenolpyruvate [cytoplasm] => D-Glucose 6-phosphate [cytoplasm] + Pyruvate [cytoplasm]. D-glucose transport via PEP:Pyr PTS, encoded by (FD34_RS06570 or FD34_RS03825) and unknown genes. MetaNetX MNXR93928.
- D-glucose [extracellular] + H+ [extracellular] => D-glucose [cytoplasm] + H+ [cytoplasm]. D-glucose transport in via proton symport, encoded by FD34_RS01180. MetaNetX MNXR93933.
- ATP [cytoplasm] + L-glutamine [extracellular] + H2O [cytoplasm] => ADP [cytoplasm] + L-glutamine [cytoplasm] + H+ [cytoplasm] + phosphate [cytoplasm]. L-glutamine transport via ABC system (EC 3.6.3.21), encoded by FD34_RS06735 and (FD34_RS02145 or FD34_RS06740) and (FD34_RS02145 or FD34_RS06745 or FD34_RS06750). MetaNetX MNXR2704.
- L-glutamate [extracellular] + H+ [extracellular] <=> L-glutamate [cytoplasm] + H+ [cytoplasm]. L-glutamate transport via proton symport, reversible, encoded by FD34_RS04760. MetaNetX MNXR31615.
- ATP [cytoplasm] + glycine betaine [extracellular] + H2O [cytoplasm] => ADP [cytoplasm] + glycine betaine [cytoplasm] + H+ [cytoplasm] + phosphate [cytoplasm]. Glycine betaine transport via ABC system, encoded by FD34_RS05965 or FD34_RS05970. MetaNetX MNXR2744.
- Glycine [extracellular] + H+ [extracellular] <=> Glycine [cytoplasm] + H+ [cytoplasm]. Glycine Reversible Transport via Proton Symport, encoded by FD34_RS02135 or FD34_RS03045. MetaNetX MNXR100368.
- Oxidized glutathione [extracellular] => Oxidized glutathione [cytoplasm]. oxidized glutathione irreversible uniport, no gene assigned. MetaNetX MNXR2827.
- H2O [extracellular] <=> H2O [cytoplasm]. H2O Transport via Diffusion, no gene assigned. MetaNetX MNXR98641.
- ATP [cytoplasm] + H2O [cytoplasm] + Protoheme [extracellular] => ADP [cytoplasm] + H+ [cytoplasm] + Protoheme [cytoplasm] + phosphate [cytoplasm]. Heme transport via ABC system (EC 3.6.3.41), no gene assigned. MetaNetX MNXR76153.
- ATP [cytoplasm] + H2O [cytoplasm] + Hg2+ [cytoplasm] => ADP [cytoplasm] + H+ [cytoplasm] + Hg2+ [extracellular] + phosphate [cytoplasm]. Mercury (Hg+2) ABC transporter, encoded by FD34_RS01005 or FD34_RS01250. MetaNetX MNXR2956.
- H+ [extracellular] + L-histidine [extracellular] <=> H+ [cytoplasm] + L-histidine [cytoplasm]. L-histidine reversible transport via proton symport, no gene assigned. MetaNetX MNXR2972.
- Hypoxanthine [extracellular] <=> Hypoxanthine [cytoplasm]. Hypoxanthine Transport, encoded by FD34_RS01410. MetaNetX MNXR100749.
- H+ [extracellular] + L-isoleucine [extracellular] <=> H+ [cytoplasm] + L-isoleucine [cytoplasm]. L-isoleucine reversible transport via proton symport, encoded by FD34_RS04615 or FD34_RS01070. MetaNetX MNXR3095.
- H+ [extracellular] + L-leucine [extracellular] <=> H+ [cytoplasm] + L-leucine [cytoplasm]. L-leucine reversible transport via proton symport, encoded by FD34_RS01070 or FD34_RS04615. MetaNetX MNXR3223.
- H+ [extracellular] + L-lysine [extracellular] <=> H+ [cytoplasm] + L-lysine [cytoplasm]. L-lysine reversible transport via proton symport, encoded by FD34_RS06680. MetaNetX MNXR3355.
- H+ [extracellular] + L-lactate [extracellular] <=> H+ [cytoplasm] + L-lactate [cytoplasm]. L-Lactate Reversible Transport via Proton Symport, no gene assigned. MetaNetX MNXR101277.
- L-malate [extracellular] + Sodium [extracellular] <=> L-malate [cytoplasm] + Sodium [cytoplasm]. na1[c]/malate symporter, encoded by FD34_RS06840. MetaNetX MNXR27594.
- H+ [extracellular] + L-malate [extracellular] <=> H+ [cytoplasm] + L-malate [cytoplasm]. L-malate reversible transport via proton symport, encoded by FD34_RS06840. MetaNetX MNXR3409.
- ATP [cytoplasm] + H2O [cytoplasm] + Maltose [extracellular] => ADP [cytoplasm] + H+ [cytoplasm] + Maltose [cytoplasm] + phosphate [cytoplasm]. maltose transport via ABC system (EC 3.6.3.19), no gene assigned. MetaNetX MNXR3403.
- Maltose [extracellular] + Phosphoenolpyruvate [cytoplasm] => Maltose 6-phosphate [cytoplasm] + Pyruvate [cytoplasm]. maltose transport via PEP:Pyr PTS, encoded by (FD34_RS03825 or FD34_RS06570) and unknown genes. MetaNetX MNXR3404.
- ATP [cytoplasm] + H2O [cytoplasm] + mannotriose (beta-1,4) [extracellular] => ADP [cytoplasm] + H+ [cytoplasm] + mannotriose (beta-1,4) [cytoplasm] + phosphate [cytoplasm]. mannotriose transport via ABC transporter, no gene assigned.
- D-Mannose [extracellular] + Phosphoenolpyruvate [cytoplasm] => D-Mannose 6-phosphate [cytoplasm] + Pyruvate [cytoplasm]. D-mannose transport via PEP:Pyr PTS, encoded by unknown genes and (FD34_RS06570 or FD34_RS03825) and unknown genes. MetaNetX MNXR3429.
- ATP [cytoplasm] + H2O [cytoplasm] + D-Methionine [extracellular] => ADP [cytoplasm] + H+ [cytoplasm] + D-Methionine [cytoplasm] + phosphate [cytoplasm]. D-methionine transport via ABC system, encoded by FD34_RS02620 and unknown gene and (FD34_RS02610 or FD34_RS07910). MetaNetX MNXR3489.
- ATP [cytoplasm] + H2O [cytoplasm] + L-Methionine Sulfoxide [extracellular] => ADP [cytoplasm] + H+ [cytoplasm] + L-Methionine Sulfoxide [cytoplasm] + phosphate [cytoplasm]. L-methionine S-oxide transport via ABC system, encoded by FD34_RS02620 and unknown gene and (FD34_RS07910 or FD34_RS02610). MetaNetX MNXR3496.
- ATP [cytoplasm] + H2O [cytoplasm] + L-methionine-R-sulfoxide [extracellular] => ADP [cytoplasm] + H+ [cytoplasm] + L-methionine-R-sulfoxide [cytoplasm] + phosphate [cytoplasm]. L-methionine R-oxide transport via ABC system, encoded by unknown gene and FD34_RS02620 and (FD34_RS02610 or FD34_RS07910). MetaNetX MNXR27805.
- ATP [cytoplasm] + H2O [cytoplasm] + L-methionine [extracellular] => ADP [cytoplasm] + H+ [cytoplasm] + L-methionine [cytoplasm] + phosphate [cytoplasm]. L-methionine transport via ABC system, encoded by unknown gene and FD34_RS02620 and (FD34_RS07910 or FD34_RS02610). MetaNetX MNXR3503.
- Menaquinone 7 [extracellular] => Menaquinone 7 [cytoplasm]. Menaquinone secretion (menaquinone 7), no gene assigned. MetaNetX MNXR80882.
- D-Mannitol [extracellular] + Phosphoenolpyruvate [cytoplasm] => D-Mannitol 1-phosphate [cytoplasm] + Pyruvate [cytoplasm]. mannitol transport via PEP:Pyr PTS, encoded by unknown genes and (FD34_RS06570 or FD34_RS03825). MetaNetX MNXR38088.
- H+ [extracellular] + Mn2+ [extracellular] => H+ [cytoplasm] + Mn2+ [cytoplasm]. manganese transport in via proton symport, encoded by FD34_RS00455. MetaNetX MNXR69476.
- H+ [cytoplasm] + Nicotinate [cytoplasm] <=> H+ [extracellular] + Nicotinate [extracellular]. Nicotinic acid transport by proton symport reversible, no gene assigned.
- H+ [extracellular] + Sodium [cytoplasm] => H+ [cytoplasm] + Sodium [extracellular]. sodium transport out via proton antiport, encoded by FD34_RS01810 or FD34_RS03715 or (FD34_RS00935 and (FD34_RS01810 or FD34_RS03715)).
- Ammonium [extracellular] <=> Ammonium [cytoplasm]. Transport of Ammonium ion (EC 3.2.1.18), no gene assigned. MetaNetX MNXR82602.
- NMN [extracellular] => NMN [cytoplasm]. NMN permease, encoded by FD34_RS05920. MetaNetX MNXR3830.
- O2 [extracellular] => O2 [cytoplasm]. O2 transport in via diffusion, no gene assigned.
- H+ [extracellular] + octadecanoate (n-C18:0) [extracellular] => H+ [cytoplasm] + octadecanoate (n-C18:0) [cytoplasm]. Octadecanoate transport via proton symport, no gene assigned. MetaNetX MNXR3943.
- ATP [cytoplasm] + H2O [cytoplasm] + Lead [cytoplasm] => ADP [cytoplasm] + H+ [cytoplasm] + Lead [extracellular] + phosphate [cytoplasm]. Lead (Pb+2) ABC transporter, encoded by FD34_RS01250 or FD34_RS01005. MetaNetX MNXR94339.
- H+ [extracellular] + L-phenylalanine [extracellular] <=> H+ [cytoplasm] + L-phenylalanine [cytoplasm]. L-phenylalanine reversible transport via proton symport, no gene assigned. MetaNetX MNXR29122.
- ATP [cytoplasm] + H2O [cytoplasm] + phosphate [extracellular] => ADP [cytoplasm] + H+ [cytoplasm] + 2 phosphate [cytoplasm]. phosphate transport via ABC system (EC 3.6.3.27), encoded by unknown gene and FD34_RS06205 and unknown gene and FD34_RS06200. MetaNetX MNXR4293.
- ATP [cytoplasm] + H2O [cytoplasm] + (R)-Pantothenate [extracellular] => ADP [cytoplasm] + H+ [cytoplasm] + phosphate [cytoplasm] + (R)-Pantothenate [cytoplasm]. Pantothenate transport via ECF transporter, no gene assigned.
- ATP [cytoplasm] + H2O [cytoplasm] + L-proline [extracellular] => ADP [cytoplasm] + H+ [cytoplasm] + phosphate [cytoplasm] + L-proline [cytoplasm]. L-proline transport via ABC system, encoded by FD34_RS05965 or FD34_RS05970. MetaNetX MNXR4453.
- ATP [cytoplasm] + H2O [cytoplasm] + Putrescine [extracellular] => ADP [cytoplasm] + H+ [cytoplasm] + phosphate [cytoplasm] + Putrescine [cytoplasm]. Putrescine-ABC transport (EC 3.6.3.31), encoded by FD34_RS01135 and unknown genes and FD34_RS01130 and FD34_RS01120. MetaNetX MNXR29076.
- H+ [extracellular] + Riboflavin [extracellular] <=> H+ [cytoplasm] + Riboflavin [cytoplasm]. riboflavin transport in via proton symport reversible, encoded by FD34_RS07730. MetaNetX MNXR4624.
- Phosphoenolpyruvate [cytoplasm] + Salicin [extracellular] => Pyruvate [cytoplasm] + Salicin 6-phosphate [cytoplasm]. salicin transport via PEP:Pyr PTS, encoded by unknown genes and (FD34_RS06570 or FD34_RS03825) and unknown gene. MetaNetX MNXR55898.
- Phosphoenolpyruvate [cytoplasm] + D-glucitol [extracellular] => Pyruvate [cytoplasm] + D-Sorbitol 6-phosphate [cytoplasm]. D sorbitol transport via PEPPyr PTS, encoded by unknown genes and (FD34_RS06570 or FD34_RS03825). MetaNetX MNXR4785.
- H+ [extracellular] + L-serine [extracellular] <=> H+ [cytoplasm] + L-serine [cytoplasm]. L-serine reversible transport via proton symport, encoded by FD34_RS03045 or FD34_RS02135. MetaNetX MNXR104352.
- ATP [cytoplasm] + H2O [cytoplasm] + Siroheme [extracellular] => ADP [cytoplasm] + H+ [cytoplasm] + phosphate [cytoplasm] + Siroheme [cytoplasm]. Siroheme transport via ABC system, no gene assigned.
- H+ [extracellular] + sulfate [extracellular] <=> H+ [cytoplasm] + sulfate [cytoplasm]. sulfate transport in via proton symport, no gene assigned. MetaNetX MNXR4870.
- ATP [cytoplasm] + H2O [cytoplasm] + Spermidine [extracellular] => ADP [cytoplasm] + H+ [cytoplasm] + phosphate [cytoplasm] + Spermidine [cytoplasm]. spermidine transport via ABC system (EC 3.6.3.31), encoded by FD34_RS01135 and unknown genes and FD34_RS01120 and FD34_RS01130. MetaNetX MNXR29075.
- ATP [cytoplasm] + H2O [cytoplasm] + Stachyose [extracellular] => ADP [cytoplasm] + H+ [cytoplasm] + phosphate [cytoplasm] + Stachyose [cytoplasm]. stachyose transport via ABC system (import), no gene assigned.
- H+ [extracellular] + Succinate [extracellular] <=> H+ [cytoplasm] + Succinate [cytoplasm]. succinate transport via proton symport, no gene assigned. MetaNetX MNXR4949.
- Phosphoenolpyruvate [cytoplasm] + Sucrose [extracellular] => Pyruvate [cytoplasm] + Sucrose 6-phosphate [cytoplasm]. sucrose transport via PEP:Pyr PTS (EC 2.7.1.69), encoded by unknown genes and (FD34_RS03825 or FD34_RS06570). MetaNetX MNXR4963.
- ATP [cytoplasm] + H2O [cytoplasm] + Thiamin [extracellular] => ADP [cytoplasm] + H+ [cytoplasm] + phosphate [cytoplasm] + Thiamin [cytoplasm]. thiamine transport via ABC system, encoded by FD34_RS03700 and unknown gene and FD34_RS03695. MetaNetX MNXR5051.
- Phosphoenolpyruvate [cytoplasm] + Trehalose [extracellular] => Pyruvate [cytoplasm] + alpha,alpha-Trehalose 6-phosphate [cytoplasm]. trehalose transport via PEP:Pyr PTS (EC 2.7.1.69), encoded by unknown genes and (FD34_RS03825 or FD34_RS06570). MetaNetX MNXR5126.
- H+ [extracellular] + L-tryptophan [extracellular] <=> H+ [cytoplasm] + L-tryptophan [cytoplasm]. L-tryptophan reversible transport via proton symport, no gene assigned. MetaNetX MNXR5145.
- H+ [extracellular] + L-tyrosine [extracellular] <=> H+ [cytoplasm] + L-tyrosine [cytoplasm]. L-tyrosine reversible transport via proton symport, no gene assigned. MetaNetX MNXR5180.
- H+ [extracellular] + L-valine [extracellular] <=> H+ [cytoplasm] + L-valine [cytoplasm]. L-valine reversible transport via proton symport, encoded by FD34_RS01070 or FD34_RS04615. MetaNetX MNXR5323.
- H+ [extracellular] + Xanthine [extracellular] => H+ [cytoplasm] + Xanthine [cytoplasm]. xanthine transport in via proton symport, encoded by FD34_RS03595.
- L-glutamate [extracellular] + Sodium [extracellular] => L-glutamate [cytoplasm] + Sodium [cytoplasm]. Major Facilitator (Mfs) Tcdb:2.A.18.6.3, encoded by FD34_RS04760.
- Chloride [extracellular] <=> Chloride [cytoplasm]. Major Facilitator(MFS) TCDB:2.A.1.14.6, encoded by FD34_RS07975. MetaNetX MNXR1218.
- ATP [cytoplasm] + Cu2+ [extracellular] + H2O [cytoplasm] => ADP [cytoplasm] + Cu2+ [cytoplasm] + H+ [cytoplasm] + phosphate [cytoplasm]. Copper transport via ABC system (EC 3.6.3.4), encoded by FD34_RS01250 or FD34_RS01005. MetaNetX MNXR19990.
- ATP [cytoplasm] + Cu2+ [cytoplasm] + H2O [cytoplasm] => ADP [cytoplasm] + Cu2+ [extracellular] + H+ [cytoplasm] + phosphate [cytoplasm]. Copper export via ATPase (EC 3.6.3, 3.6.3.4), encoded by FD34_RS01005 or FD34_RS01250. MetaNetX MNXR19990.
- ATP [cytoplasm] + H2O [cytoplasm] + magnesium [extracellular] => ADP [cytoplasm] + H+ [cytoplasm] + magnesium [cytoplasm] + phosphate [cytoplasm]. magnesium transport via ABC system (EC 3.6.3.2), no gene assigned. MetaNetX MNXR3513.
- magnesium [cytoplasm] <=> magnesium [extracellular]. magnesium transport in/out via permease (no H+), encoded by FD34_RS03580. MetaNetX MNXR3516.
- ATP [cytoplasm] + H2O [cytoplasm] + D-ribose [cytoplasm] => ADP [cytoplasm] + H+ [cytoplasm] + phosphate [cytoplasm] + D-ribose [extracellular]. D-ribose transport out via ABC system, encoded by FD34_RS01175 and unknown genes. MetaNetX MNXR69860.
- ATP [cytoplasm] + H2O [cytoplasm] + D-ribose [extracellular] => ADP [cytoplasm] + H+ [cytoplasm] + phosphate [cytoplasm] + D-ribose [cytoplasm]. D-ribose transport via ABC system (EC 3.6.3.17), encoded by unknown genes and FD34_RS01175 and unknown gene. MetaNetX MNXR69860.

Genes: FD34_RS06570, FD34_RS03825, FD34_RS06840, FD34_RS01250, FD34_RS01005, FD34_RS06715, FD34_RS02350, FD34_RS03580, FD34_RS02135, FD34_RS03045, FD34_RS01175, FD34_RS01180, FD34_RS06015, FD34_RS05785, FD34_RS06735, FD34_RS02145, FD34_RS06740, FD34_RS06745, FD34_RS06750, FD34_RS04760, FD34_RS05965, FD34_RS05970, FD34_RS01410, FD34_RS04615, FD34_RS01070, FD34_RS00045, FD34_RS00050, FD34_RS06680, FD34_RS02620, FD34_RS02610, FD34_RS07910, FD34_RS00455, FD34_RS01810, FD34_RS03715, FD34_RS00935, FD34_RS05920, FD34_RS06205, FD34_RS06200, FD34_RS01135, FD34_RS01130, FD34_RS01120, FD34_RS07730, FD34_RS03700, FD34_RS03695, FD34_RS03595, FD34_RS02425, FD34_RS02430, FD34_RS05955, FD34_RS02420, FD34_RS01055, FD34_RS00090, FD34_RS04465, FD34_RS04470, FD34_RS07975

Subsystem: Transport, extracellular